Organism: Prevotella melaninogenica ATCC 25845, genome GCF_000144405.1 (Bacteroidota); 33 of 33 orthologous groups of one pathway present.

- RplA, Ribosomal protein L1 (COG0081): HMPREF0659_RS01520 (WP_013264682.1, 230 aa)
- RplB, Ribosomal protein L2 (COG0090): HMPREF0659_RS01620 (WP_004361610.1, 275 aa)
- RplC, Ribosomal protein L3 (COG0087): HMPREF0659_RS01605 (WP_004361607.1, 204 aa)
- RplD, Ribosomal protein L4 (COG0088): HMPREF0659_RS01610 (WP_013264195.1, 209 aa)
- RplE, Ribosomal protein L5 (COG0094): HMPREF0659_RS01665 (WP_004361618.1, 184 aa)
- RplF, Ribosomal protein L6P/L9E (COG0097): HMPREF0659_RS01680 (WP_009012402.1, 188 aa)
- RplI, Ribosomal protein L9 (COG0359): HMPREF0659_RS08450 (WP_004359905.1, 175 aa)
- RplJ, Ribosomal protein L10 (COG0244): HMPREF0659_RS01525 (WP_013264185.1, 172 aa)
- RplK, Ribosomal protein L11 (COG0080): HMPREF0659_RS01515 (WP_013263907.1, 146 aa)
- RplL, Ribosomal protein L7/L12 (COG0222): HMPREF0659_RS01530 (WP_004361437.1, 125 aa)
- RplM, Ribosomal protein L13 (COG0102): HMPREF0659_RS00605 (WP_004358787.1, 154 aa)
- RplN, Ribosomal protein L14 (COG0093): HMPREF0659_RS01655 (WP_004361616.1, 121 aa)
- RplO, Ribosomal protein L15 (COG0200): HMPREF0659_RS01700 (WP_004361624.1, 148 aa)
- RplP, Ribosomal protein L16/L10AE (COG0197): HMPREF0659_RS01640 (WP_004361613.1, 142 aa)
- RplQ, Ribosomal protein L17 (COG0203): HMPREF0659_RS01745 (WP_013264666.1, 160 aa)
- RplR, Ribosomal protein L18 (COG0256): HMPREF0659_RS01685 (WP_009435167.1, 114 aa)
- RplS, Ribosomal protein L19 (COG0335): HMPREF0659_RS02005 (WP_013263992.1, 120 aa)
- RplT, Ribosomal protein L20 (COG0292): HMPREF0659_RS07915 (WP_004383393.1, 114 aa)
- RplU, Ribosomal protein L21 (COG0261): HMPREF0659_RS04045 (WP_013263975.1, 105 aa)
- RplV, Ribosomal protein L22 (COG0091): HMPREF0659_RS01630 (WP_009435168.1, 137 aa)
- RplW, Ribosomal protein L23 (COG0089): HMPREF0659_RS01615 (WP_004361609.1, 114 aa)
- RplX, Ribosomal protein L24 (COG0198): HMPREF0659_RS01660 (WP_004361617.1, 105 aa)
- RplY, Ribosomal protein L25 (general stress protein Ctc) (COG1825): HMPREF0659_RS05175 (WP_013264403.1, 201 aa)
- RpmA, Ribosomal protein L27 (COG0211): HMPREF0659_RS04050 (WP_004361192.1, 96 aa)
- RpmB, Ribosomal protein L28 (COG0227): HMPREF0659_RS08965 (WP_004359782.1, 87 aa)
- RpmC, Ribosomal protein L29 (COG0255): HMPREF0659_RS01645 (WP_004361614.1, 64 aa)
- RpmD, Ribosomal protein L30/L7E (COG1841): HMPREF0659_RS01695 (WP_004361623.1, 58 aa)
- RpmE, Ribosomal protein L31 (COG0254): HMPREF0659_RS10770 (WP_004361523.1, 83 aa)
- RpmF, Ribosomal protein L32 (COG0333): HMPREF0659_RS05995 (WP_013264203.1, 61 aa)
- RpmG, Ribosomal protein L33 (COG0267): HMPREF0659_RS08960 (WP_004359784.1, 62 aa)
- RpmH, Ribosomal protein L34 (COG0230): HMPREF0659_RS06085 (WP_004361653.1, 51 aa)
- RpmI, Ribosomal protein L35 (COG0291): HMPREF0659_RS07910 (WP_009436018.1, 65 aa)
- RpmJ, Ribosomal protein L36 (COG0257): HMPREF0659_RS01720 (WP_004361627.1, 38 aa)

Pathway or system: Ribosome 50S subunit.
